Organism: Aspergillus chevalieri. Proteins placed by automatic annotation (unreviewed entries).

Member: UDP-glucose--hexose-1-phosphate uridylyltransferase (EC 2.7.7.12). Genes: GAL7 (ACHE_40902S, A0A7R7ZNA2)
  alpha-D-galactose 1-phosphate + UDP-alpha-D-glucose = alpha-D-glucose 1-phosphate + UDP-alpha-D-galactose [RHEA:13989]
Member: UDP-glucose 4-epimerase (EC 5.1.3.2). Genes: GAL10 (ACHE_41073S, A0A7R7VR51)
  UDP-alpha-D-glucose = UDP-alpha-D-galactose [RHEA:22168]

Pathway: galactose metabolism (carbohydrate metabolism) in Aspergillus chevalieri.
